L-histidine degradation into L-glutamate in Thermocladium modestius

Class: Amino-acid degradation. Proteins placed by automatic annotation (unreviewed entries).

Sub-pathway: N-formimidoyl-L-glutamate from L-histidine
Step 2 of 3: urocanate hydratase (EC 4.2.1.49). Genes: hutU (GCM10007981_05940, A0A830GU56)
  4-imidazolone-5-propanoate = trans-urocanate + H2O [RHEA:13101]
